Glycerol degradation via glycerol kinase pathway in Microbacterium aurum

Class: Polyol metabolism. Proteins placed by automatic annotation (unreviewed entries).

Sub-pathway: sn-glycerol 3-phosphate from glycerol
Step 1 of 1: glycerol kinase (EC 2.7.1.30). Genes: glpK (BOH66_06530, A0A1P8U750), glpK (BOH66_13205, A0A1P8UAJ1)
  glycerol + ATP = sn-glycerol 3-phosphate + ADP + H(+) [RHEA:21644]
